Organism: Clostridium lentum. Proteins placed by automatic annotation (unreviewed entries).

Sub-pathway: S-adenosyl-L-methionine from L-methionine
Step 1 of 1: methionine adenosyltransferase (EC 2.5.1.6). Genes: metK (H8R92_07755, A0A8I0A9C8)
  L-methionine + ATP + H2O = S-adenosyl-L-methionine + phosphate + diphosphate [RHEA:21080]

Pathway: S-adenosyl-L-methionine biosynthesis (amino-acid biosynthesis) in Clostridium lentum.
